# Folate biosynthesis - Edwardsiella anguillarum
KEGG pathway ete00790
Organism: Edwardsiella anguillarum (Prokaryotes > Bacteria > Enterobacteria > Edwardsiella)
Projected from a reference pathway through KEGG orthologs, so not all of it need apply to this organism.
Class: Metabolism > Metabolism of cofactors and vitamins

Tetrahydrofolate biosynthesis, GTP => THF (module M00126, complete in this genome):
(1) GTP => Formamidopyrimidine nucleoside triphosphate. GTP + H2O <=> Formamidopyrimidine nucleoside triphosphate (R00428, EC 3.5.4.16). Catalysed by GTP cyclohydrolase IA: folE (ETEE_3105).
(2) Formamidopyrimidine nucleoside triphosphate => 2,5-Diaminopyrimidine nucleoside triphosphate. Formamidopyrimidine nucleoside triphosphate + H2O <=> 2,5-Diaminopyrimidine nucleoside triphosphate + Formate (R05046, EC 3.5.4.16). Catalysed by GTP cyclohydrolase IA: folE.
(3) 2,5-Diaminopyrimidine nucleoside triphosphate <=> 2,5-Diamino-6-(5'-triphosphoryl-3',4'-trihydroxy-2'-oxopentyl)-amino-4-oxopyrimidine (R05048, EC 3.5.4.16). Catalysed by GTP cyclohydrolase IA: folE.
(4) 2,5-Diamino-6-(5'-triphosphoryl-3',4'-trihydroxy-2'-oxopentyl)-amino-4-oxopyrimidine => 7,8-Dihydroneopterin 3'-triphosphate. 7,8-Dihydroneopterin 3'-triphosphate + H2O <=> 2,5-Diamino-6-(5'-triphosphoryl-3',4'-trihydroxy-2'-oxopentyl)-amino-4-oxopyrimidine (R04639, EC 3.5.4.16). Catalysed by GTP cyclohydrolase IA: folE.
(5) 7,8-Dihydroneopterin 3'-triphosphate => Dihydroneopterin phosphate. 7,8-Dihydroneopterin 3'-triphosphate + H2O <=> Dihydroneopterin phosphate + Diphosphate (R04638, EC 3.6.1.67). Catalysed by dihydroneopterin triphosphate diphosphatase: ETEE_3434.
(6) Dihydroneopterin phosphate => 7,8-Dihydroneopterin. Reaction R04621. No gene is listed for this step.
Alternative to steps 5-6: 7,8-Dihydroneopterin 3'-triphosphate => 7,8-Dihydroneopterin. 7,8-Dihydroneopterin 3'-triphosphate + 3 H2O <=> 7,8-Dihydroneopterin + 3 Orthophosphate (R04620, EC 3.1.3.1). Catalysed by alkaline phosphatase: phoA (ETEE_1111).
(7) 7,8-Dihydroneopterin => 6-(Hydroxymethyl)-7,8-dihydropterin. 7,8-Dihydroneopterin <=> Glycolaldehyde + 6-(Hydroxymethyl)-7,8-dihydropterin (R03504, EC 4.1.2.25). Catalysed by 7,8-dihydroneopterin aldolase/epimerase/oxygenase: folB (ETEE_2219).
(8) 6-(Hydroxymethyl)-7,8-dihydropterin => 6-Hydroxymethyl-7,8-dihydropterin diphosphate. ATP + 6-(Hydroxymethyl)-7,8-dihydropterin <=> AMP + 6-Hydroxymethyl-7,8-dihydropterin diphosphate (R03503, EC 2.7.6.3). Catalysed by 2-amino-4-hydroxy-6-hydroxymethyldihydropteridine diphosphokinase: folK (ETEE_2454).
(9) From the product of step 7: 6-(Hydroxymethyl)-7,8-dihydropterin => Dihydropteroate. 6-(Hydroxymethyl)-7,8-dihydropterin + 4-Aminobenzoate <=> Dihydropteroate + H2O (R03066, EC 2.5.1.15). Catalysed by dihydropteroate synthase: folP (ETEE_2159); dihydropteroate synthase type 2: folP (ETEE_p1022).
(10) From the product of step 8: 6-Hydroxymethyl-7,8-dihydropterin diphosphate => Dihydropteroate. 6-Hydroxymethyl-7,8-dihydropterin diphosphate + 4-Aminobenzoate <=> Diphosphate + Dihydropteroate (R03067, EC 2.5.1.15). Catalysed by dihydropteroate synthase: folP; dihydropteroate synthase type 2: folP.
(11) Dihydropteroate => Dihydrofolate. ATP + Dihydropteroate + L-Glutamate <=> ADP + Orthophosphate + Dihydrofolate (R02237, EC 6.3.2.12, 6.3.2.17). Catalysed by dihydrofolate synthase / folylpolyglutamate synthase: folC (ETEE_0438).
(12) Dihydrofolate <=> Tetrahydrofolate. Tetrahydrofolate + NAD+ <=> Dihydrofolate + NADH + H+ (R00936, EC 1.5.1.3). Catalysed by dihydrofolate reductase: folA (ETEE_2360); dihydromonapterin reductase / dihydrofolate reductase: folM (ETEE_3801). Alternatively: Tetrahydrofolate + NADP+ <=> Dihydrofolate + NADPH + H+ (R00939, EC 1.5.1.3). Catalysed by dihydrofolate reductase: folA; dihydromonapterin reductase / dihydrofolate reductase: folM.

PreQ1 biosynthesis, GTP => 7-Aminomethyl-7-deazaguanine (module M00988, complete in this genome):
(1) GTP => Formamidopyrimidine nucleoside triphosphate. Reaction R00428 (folE), as in step 1 of module M00126.
(2) Formamidopyrimidine nucleoside triphosphate => 2,5-Diaminopyrimidine nucleoside triphosphate. Reaction R05046 (folE), as in step 2 of module M00126.
(3) 2,5-Diaminopyrimidine nucleoside triphosphate => 2,5-Diamino-6-(5'-triphosphoryl-3',4'-trihydroxy-2'-oxopentyl)-amino-4-oxopyrimidine. Reaction R05048 (folE), as in step 3 of module M00126.
(4) 2,5-Diamino-6-(5'-triphosphoryl-3',4'-trihydroxy-2'-oxopentyl)-amino-4-oxopyrimidine => 7,8-Dihydroneopterin 3'-triphosphate. Reaction R04639 (folE), as in step 4 of module M00126.
(5) 7,8-Dihydroneopterin 3'-triphosphate => 6-Carboxy-5,6,7,8-tetrahydropterin. 7,8-Dihydroneopterin 3'-triphosphate + H2O <=> 6-Carboxy-5,6,7,8-tetrahydropterin + Acetaldehyde + Triphosphate (R09959, EC 4.1.2.50). Catalysed by 6-pyruvoyltetrahydropterin/6-carboxytetrahydropterin synthase: queD (ETEE_2991).
(6) 6-Carboxy-5,6,7,8-tetrahydropterin => 7-Carboxy-7-carbaguanine. 6-Carboxy-5,6,7,8-tetrahydropterin <=> 7-Carboxy-7-carbaguanine + Ammonia (R10002, EC 4.3.99.3). Catalysed by 7-carboxy-7-deazaguanine synthase: queE (ETEE_2988).
(7) 7-Carboxy-7-carbaguanine => 7-Cyano-7-carbaguanine. 2 ATP + Ammonia + 7-Carboxy-7-carbaguanine <=> 2 AMP + 2 Diphosphate + 7-Cyano-7-carbaguanine (R09978, EC 6.3.4.20). Catalysed by 7-cyano-7-deazaguanine synthase: queC (ETEE_2941).
(8) 7-Cyano-7-carbaguanine => 7-Aminomethyl-7-carbaguanine. 7-Aminomethyl-7-carbaguanine + 2 NADP+ <=> 7-Cyano-7-carbaguanine + 2 NADPH + 2 H+ (R07605, EC 1.7.1.13). Catalysed by 7-cyano-7-deazaguanine reductase: queF (ETEE_2489).

Molybdenum cofactor biosynthesis, GTP => molybdenum cofactor (module M00880, complete in this genome):
(1) GTP => (8S)-3',8-Cyclo-7,8-dihydroguanosine 5'-triphosphate. GTP + S-Adenosyl-L-methionine + Reduced acceptor <=> (8S)-3',8-Cyclo-7,8-dihydroguanosine 5'-triphosphate + 5'-Deoxyadenosine + L-Methionine + Acceptor (R09394, EC 4.1.99.22). Catalysed by GTP 3',8-cyclase: moaA (ETEE_0370).
(2) (8S)-3',8-Cyclo-7,8-dihydroguanosine 5'-triphosphate => Precursor Z. (8S)-3',8-Cyclo-7,8-dihydroguanosine 5'-triphosphate + H2O <=> Precursor Z + Diphosphate (R11372, EC 4.6.1.17). Catalysed by cyclic pyranopterin monophosphate synthase: moaC (ETEE_0369).
(3) Precursor Z => Molybdopterin. Precursor Z + 2 Thiocarboxy-[sulfur-carrier protein] <=> Molybdopterin + 2 Sulfur-carrier protein (R09395, EC 2.8.1.12). Catalysed by molybdopterin synthase catalytic subunit: moaE (ETEE_0367).
(4) Molybdopterin => Adenylated molybdopterin. ATP + Molybdopterin <=> Diphosphate + Adenylated molybdopterin (R09726, EC 2.7.7.75). Catalysed by molybdopterin adenylyltransferase: mogA (ETEE_2336).
(5) Adenylated molybdopterin => Molybdoenzyme molybdenum cofactor. Adenylated molybdopterin + Molybdate <=> Molybdoenzyme molybdenum cofactor + AMP + H2O (R09735, EC 2.10.1.1). Catalysed by molybdopterin molybdotransferase: moeA (ETEE_3103).

Further reactions:
GTP => 2,5-Diamino-6-(5-phospho-D-ribosylamino)pyrimidin-4(3H)-one. GTP + 4 H2O <=> Formate + 2,5-Diamino-6-(5-phospho-D-ribosylamino)pyrimidin-4(3H)-one + 2 Orthophosphate (R00425, EC 3.5.4.25). Catalysed by GTP cyclohydrolase II: ribA (ETEE_0077).
7,8-Dihydroneopterin 3'-triphosphate => 6-Pyruvoyltetrahydropterin. 7,8-Dihydroneopterin 3'-triphosphate <=> 6-Pyruvoyltetrahydropterin + Triphosphate (R04286, EC 4.2.3.12). Catalysed by 6-pyruvoyltetrahydropterin/6-carboxytetrahydropterin synthase: queD.
7,8-Dihydroneopterin 3'-triphosphate <=> 7,8-Dihydromonapterin 3'-triphosphate (R11082, EC 5.1.99.7). Catalysed by D-erythro-7,8-dihydroneopterin triphosphate epimerase: ETEE_0431.
7,8-Dihydroneopterin => 7,8-Dihydroxanthopterin. 7,8-Dihydroneopterin + Oxygen <=> 7,8-Dihydroxanthopterin + Formate + Glycolaldehyde (R11037, EC 1.13.11.81). Catalysed by 7,8-dihydroneopterin aldolase/epimerase/oxygenase: folB.
7,8-Dihydroneopterin <=> 7,8-Dihydromonapterin (R11073, EC 5.1.99.8). Catalysed by 7,8-dihydroneopterin aldolase/epimerase/oxygenase: folB.
7,8-Dihydromonapterin => 5,6,7,8-Tetrahydromonapterin. 5,6,7,8-Tetrahydromonapterin + NADP+ <=> 7,8-Dihydromonapterin + NADPH + H+ (R11019, EC 1.5.1.50). Catalysed by dihydromonapterin reductase / dihydrofolate reductase: folM.
Dihydrofolate <=> Folate. Dihydrofolate + NAD+ <=> Folate + NADH + H+ (R02235, EC 1.5.1.3). Catalysed by dihydrofolate reductase: folA.
Folate => Tetrahydrofolate. Tetrahydrofolate + 2 NAD+ <=> Folate + 2 NADH + 2 H+ (R00937, EC 1.5.1.3). Catalysed by dihydrofolate reductase: folA.
Tetrahydrofolate <=> THF-L-glutamate. ATP + Tetrahydrofolate + L-Glutamate <=> ADP + Orthophosphate + THF-L-glutamate (R00942, EC 6.3.2.17). Catalysed by dihydrofolate synthase / folylpolyglutamate synthase: folC.
Folate => Tetrahydrofolate. Tetrahydrofolate + 2 NADP+ <=> Folate + 2 NADPH + 2 H+ (R00940, EC 1.5.1.3). Catalysed by dihydrofolate reductase: folA.
Dihydrofolate <=> Folate. Dihydrofolate + NADP+ <=> Folate + NADPH + H+ (R02236, EC 1.5.1.3). Catalysed by dihydrofolate reductase: folA.
7,8-Dihydrobiopterin => Tetrahydrobiopterin. Tetrahydrobiopterin + NADP+ <=> 7,8-Dihydrobiopterin + NADPH + H+ (R11765, EC 1.5.1.3). Catalysed by dihydrofolate reductase: folA.
Molybdoenzyme molybdenum cofactor => Guanylyl molybdenum cofactor. Molybdoenzyme molybdenum cofactor + GTP <=> Guanylyl molybdenum cofactor + Diphosphate (R11581, EC 2.7.7.77). Catalysed by molybdenum cofactor guanylyltransferase: mobA (ETEE_1730).
Molybdoenzyme molybdenum cofactor => Cytidylyl molybdenum cofactor. Molybdoenzyme molybdenum cofactor + CTP <=> Cytidylyl molybdenum cofactor + Diphosphate (R11582, EC 2.7.7.76). Catalysed by molybdenum cofactor cytidylyltransferase: ygfJ (ETEE_1399).
Chorismate => 4-Amino-4-deoxychorismate. Chorismate + L-Glutamine <=> 4-Amino-4-deoxychorismate + L-Glutamate (R01716, EC 2.6.1.85). Catalysed by para-aminobenzoate synthetase component II: pabA (ETEE_1477); para-aminobenzoate synthetase component I: pabB (ETEE_3885).
4-Amino-4-deoxychorismate => 4-Aminobenzoate. 4-Amino-4-deoxychorismate <=> 4-Aminobenzoate + Pyruvate (R05553, EC 4.1.3.38). Catalysed by 4-amino-4-deoxychorismate lyase: pabC (ETEE_0086).
THF-polyglutamate <=> THF-polyglutamate. ATP + THF-polyglutamate(n) + L-Glutamate <=> ADP + Orthophosphate + THF-polyglutamate(n+1) (R04241, EC 6.3.2.17). Catalysed by dihydrofolate synthase / folylpolyglutamate synthase: folC.

Compounds on the reference map, across all species:
GTP; Tetrahydrofolate; 5-Phospho-alpha-D-ribose 1-diphosphate; 4-Hydroxybenzoate; Chorismate; Glycolaldehyde; Dihydrobiopterin; Tetrahydrobiopterin; Dihydrofolate; Folate; 4-Aminobenzoate; Sepiapterin; Dihydropteroate; 5,6,7,8-Tetrahydromethanopterin; 6-(Hydroxymethyl)-7,8-dihydropterin; 2,5-Diamino-6-(5-phospho-D-ribosylamino)pyrimidin-4(3H)-one; Pyrimidodiazepine; 7,8-Dihydrobiopterin; THF-polyglutamate; 6-Pyruvoyltetrahydropterin; 6-Lactoyl-5,6,7,8-tetrahydropterin; 6-Hydroxymethyl-7,8-dihydropterin diphosphate; 7,8-Dihydroneopterin; 7,8-Dihydroneopterin 3'-triphosphate; Formamidopyrimidine nucleoside triphosphate; 2,5-Diaminopyrimidine nucleoside triphosphate; Molybdopterin; Dihydroneopterin phosphate; Neopterin; 7,8-Dihydromethanopterin; 2,5-Diamino-6-(5'-triphosphoryl-3',4'-trihydroxy-2'-oxopentyl)-amino-4-oxopyrimidine; Biopterin; THF-L-glutamate; 4-Amino-4-deoxychorismate; 4a-Hydroxytetrahydrobiopterin; 7-Cyano-7-carbaguanine; 7-Aminomethyl-7-carbaguanine; Molybdoenzyme molybdenum cofactor; Precursor Z; Tetrahydrosarcinapterin; Adenylated molybdopterin; Guanylyl molybdenum cofactor; 6-Carboxy-5,6,7,8-tetrahydropterin; 7-Carboxy-7-carbaguanine; L-threo-Tetrahydrobiopterin; 4-(beta-D-Ribofuranosyl)aniline 5'-phosphate; N-[(7,8-Dihydropterin-6-yl)methyl]-4-(beta-D-ribofuranosyl)aniline 5'-phosphate; 7,8-Dihydroneopterin 2'-phosphate; 7,8-Dihydroneopterin 2',3'-cyclic phosphate; 5,6,7,8-Tetrahydromonapterin; 7,8-Dihydromonapterin; 7,8-Dihydroxanthopterin; 7,8-Dihydromonapterin 3'-triphosphate; 4-(beta-D-Ribofuranosyl)phenol 5'-phosphate; (8S)-3',8-Cyclo-7,8-dihydroguanosine 5'-triphosphate; Cytidylyl molybdenum cofactor; Thio-molybdenum cofactor; 6-(1'-Hydroxy-2'-oxopropyl)-tetrahydropterin

Modules complete in this genome:
Tetrahydrofolate biosynthesis, GTP => THF (M00126)
Molybdenum cofactor biosynthesis, GTP => molybdenum cofactor (M00880)
PreQ1 biosynthesis, GTP => 7-Aminomethyl-7-deazaguanine (M00988)

Related pathways:
Purine metabolism; Benzoate degradation; Phenylalanine, tyrosine and tryptophan biosynthesis; One carbon pool by folate; Methane metabolism
